Organism: Sulfurimonas autotrophica DSM 16294, genome GCF_000147355.1 (Campylobacterota); 10 of 16 orthologous groups of one pathway present.

- GltA, Citrate synthase (COG0372; EC 2.3.3.16): SAUT_RS07990 (WP_013327377.1, 604 aa)
  oxaloacetate + acetyl-CoA + H2O = citrate + CoA + H(+)
- AcnB, Aconitase B (COG1049; EC 4.2.1.3): SAUT_RS05645 (WP_013326911.1, 849 aa)
  citrate = D-threo-isocitrate
- IcdM, Isocitrate dehydrogenase (COG2838; EC 1.1.1.42): SAUT_RS05675 (WP_013326917.1, 725 aa)
  D-threo-isocitrate + NADP(+) = 2-oxoglutarate + CO2 + NADPH
- LeuB, Isocitrate dehydrogenase (COG0473; EC 1.1.1.42): SAUT_RS06165 (WP_013327014.1, 355 aa)
  D-threo-isocitrate + NADP(+) = 2-oxoglutarate + CO2 + NADPH
- SucD, Succinyl-CoA synthetase, alpha subunit (COG0074; EC 6.2.1.5): SAUT_RS05695 (WP_013326921.1, 291 aa), SAUT_RS07990 (WP_013327377.1, 604 aa)
  succinate + ATP + CoA = succinyl-CoA + ADP + phosphate
- SucC, Succinyl-CoA synthetase, beta subunit (COG0045; EC 6.2.1.5): SAUT_RS05690 (WP_013326920.1, 391 aa), SAUT_RS07995 (WP_013327378.1, 446 aa)
  succinate + ATP + CoA = succinyl-CoA + ADP + phosphate
- SdhA, Succinate dehydrogenase, flavoprotein subunit (COG1053; EC 1.3.5.1): SAUT_RS00240 (WP_013325852.1, 507 aa), SAUT_RS06365 (WP_013327057.1, 570 aa)
  a quinone + succinate = fumarate + a quinol
- SdhB/FrdB, Succinate dehydrogenase, Fe-S protein subunit (COG0479; EC 1.3.5.1): SAUT_RS00245 (WP_013325853.1, 235 aa), SAUT_RS06370 (WP_013327058.1, 326 aa)
  a quinone + succinate = fumarate + a quinol
- FumC, Fumarase hydratase, class II (COG0114; EC 4.2.1.2): SAUT_RS05685 (WP_013326919.1, 463 aa)
  (S)-malate = fumarate + H2O
- Mdh, Malate dehydrogenase (COG0039; EC 1.1.1.37): SAUT_RS05680 (WP_013326918.1, 318 aa)
  (S)-malate + NAD(+) = oxaloacetate + NADH + H(+)
Not found in this genome: AcnA (COG1048), Icd (COG0538), SucA (COG0567), TtdA (COG1951), FumA (COG1838), AllD (COG2055)

Pathway or system: TCA cycle.
